1,5-anhydrofructose degradation in Roseitalea porphyridii
Subsystem of Roseitalea-porphyridii (paromita98/RECONSTRUCTION-OF-GENOME-SCALE-METABOLIC-MODEL), a genome-scale metabolic model of Roseitalea porphyridii. It holds 6 reactions and 1 gene.

reaction | equation | compartment | EC | gene rule | PMID
D-glucose-6-phosphate aldose-ketose-isomerase | D-glucose-6-phosphate ⇌ D-fructose-6-phosphate | cytosol | 5.3.1.9 | NZ_CP036532_1_778267_776726 | -
D-mannose-6-phosphate aldose-ketose-isomerase | D-mannose-6-phosphate ⇌ D-fructose-6-phosphate | cytosol | 5.3.1.8 | - | -
beta-D-Glucose 6-phosphate ketol-isomerase | beta-D-Glucose 6-phosphate ⇌ D-fructose-6-phosphate | cytosol | 5.3.1.9 | NZ_CP036532_1_778267_776726 | -
alpha-D-Glucose 6-phosphate ketol-isomerase | D-glucose-6-phosphate ⇌ beta-D-Glucose 6-phosphate | cytosol | 5.3.1.9 | NZ_CP036532_1_778267_776726 | -
D-mannose-6-phosphate aldose-ketose-isomerase | D-mannose-6-phosphate ⇌ 6-O-phosphonato-beta-D-fructofuranose | cytosol | 5.3.1.8 | - | -
alpha-D-Glucose 6-phosphate ketol-isomerase | 6-O-phosphonato-alpha-D-glucopyranose ⇌ 6-O-phosphonato-beta-D-fructofuranose | cytosol | 5.3.1.9 | NZ_CP036532_1_778267_776726 | -